Organism: Penicillium italicum. Proteins placed by automatic annotation (unreviewed entries).

Member: 4-hydroxybenzoate polyprenyltransferase (EC 2.5.1.39). Genes: PITC_003670 (A0A0A2L9A5)
  an all-trans-polyprenyl diphosphate + 4-hydroxybenzoate = a 4-hydroxy-3-(all-trans-polyprenyl)benzoate + diphosphate [RHEA:44504]
Other members. Genes: PITC_009180 (A0A0A2KI34), PITC_030220 (A0A0A2LGH3)

Pathway: terpenoid biosynthesis (secondary metabolite biosynthesis) in Penicillium italicum.
